Organism: Micromonas commoda
Source: MapMan bin assignment (PLAZA 5.0)

Genes assigned to this bin (1):
- MCO01G017

MapMan bin: RNA biosynthesis > RNA polymerase II-dependent transcription > transcription initiation > TFIIa basal transcription factor heterodimer > large subunit
Identifier: 15.3.3.1.1
Parent bin: RNA biosynthesis > RNA polymerase II-dependent transcription > transcription initiation > TFIIa basal transcription factor heterodimer
